Chlorophyll a biosynthesis I

Organism: Vigna angularis
Source: Plant Reactome R-VAN-1119412

Inferred computationally, by protein orthology, from the curated rice pathway; names of forms and residue numbers follow that pathway's proteins.

Parent pathway: Cofactor biosyntheses

Steps:

Reaction 1: chlorophyllide a+phytyl-PP->chlorophyll a+diphosphate
Equation: chlorophyllide a + phytyl-PP -> chlorophyll a + PPi
Compartment: plastid stroma
Enzyme or catalyst: LOC108320403, chlorophyll synthetase activity (EC 2.5.1.62)
Where:
  phytyl-PP = (E)-3,7,11,15-tetramethylhexadec-2-en-1-yl diphosphate

Genes (1): LOC108320403